Oxidative phosphorylation in Cryobacterium lactosi

Class: Energy metabolism. Proteins placed by automatic annotation (unreviewed entries).

Member: cytochrome-c oxidase (EC 7.1.1.9). Genes: ctaD (E3T61_02095, A0A4R9BZZ4)
  4 Fe(II)-[cytochrome c] + O2 + 8 H(+)(in) = 4 Fe(III)-[cytochrome c] + 2 H2O + 4 H(+)(out) [RHEA:11436]
